Pathway: Arginine biosynthesis - Coprothermobacter proteolyticus
KEGG pathway cpo00220
Organism: Coprothermobacter proteolyticus (Prokaryotes > Bacteria > Coprothermobacterota > Coprothermobacter)
Derived from the reference map by orthology, which does not show that the pathway is active here.
Class: Metabolism > Amino acid metabolism

[Reactions]
Ammonia => L-Glutamine. ATP + L-Glutamate + Ammonia <=> ADP + Orthophosphate + L-Glutamine (R00253, EC 6.3.1.2). Catalysed by glutamine synthetase: COPRO5265_1280.
Carbamoyl phosphate => L-Citrulline. Carbamoyl phosphate + L-Ornithine <=> Orthophosphate + L-Citrulline (R01398, EC 2.1.3.3). Catalysed by ornithine carbamoyltransferase: COPRO5265_1088.
L-Glutamate <=> Ammonia. L-Glutamate + NAD+ + H2O <=> 2-Oxoglutarate + Ammonia + NADH + H+ (R00243, EC 1.4.1.2). Catalysed by glutamate dehydrogenase: COPRO5265_0158.
Ammonia <=> Carbamoyl phosphate. ATP + Ammonia + HCO3- <=> ADP + Carbamoyl phosphate + H2O (R00150, EC 2.7.2.2). Catalysed by carbamate kinase: COPRO5265_1087.
L-Glutamine => Ammonia. L-Glutamine + H2O <=> L-Glutamate + Ammonia (R00256, EC 3.5.1.2). Catalysed by phosphoribosylformylglycinamidine synthase subunit PurQ / glutaminase: COPRO5265_0193.
